L-methionine biosynthesis via salvage pathway in Gallionella capsiferriformans ES-2

Class: Amino-acid biosynthesis. Proteins placed by automatic annotation (unreviewed entries).

Sub-pathway: S-methyl-5-thio-alpha-D-ribose 1-phosphate from S-methyl-5'-thioadenosine (phosphorylase route)
Step 1 of 1: S-methyl-5'-thioadenosine phosphorylase (EC 2.4.2.28). Genes: mtnP (Galf_0616, D9SCW9), mtnP (Galf_1929, D9SHD8)
  S-methyl-5'-thioadenosine + phosphate = 5-(methylsulfanyl)-alpha-D-ribose 1-phosphate + adenine [RHEA:11852]

Sub-pathway: L-methionine from S-methyl-5-thio-alpha-D-ribose 1-phosphate
Step 1 of 6: S-methyl-5-thioribose-1-phosphate isomerase (EC 5.3.1.23). Genes: mtnA (Galf_0618, D9SCX1)
  5-(methylsulfanyl)-alpha-D-ribose 1-phosphate = 5-(methylsulfanyl)-D-ribulose 1-phosphate [RHEA:19989]
  5-deoxy-alpha-D-ribose 1-phosphate = 5-deoxy-D-ribulose 1-phosphate [RHEA:61296]
